One subsystem of Gut microbiome atlas model msp_0314, a genome-scale metabolic model of unclassified Christensenellaceae-Catabacteriaceae (metagenomic species pangenome msp_0314): 6 reactions.
The model file names no subsystems; reactions are grouped by the subsystem or pathway that their identifiers have in BiGG, VMH, KEGG or MetaCyc, so a group may be only a fragment of its pathway.

reaction | equation | compartment | EC | gene rule | PMID
Propinol adenylate:CoA ligase (AMP-forming) | CoA + Propionyladenylate → AMP + Propionyl-CoA | cytosol | 6.2.1.1, 6.2.1.17 | - | -
acetyl-CoA:phosphate acetyltransferase | Phosphate + H+ + Propionyl-CoA ⇌ CoA + Propionyl phosphate | cytosol | 2.3.1.8 | - | -
ATP:acetate phosphotransferase | ADP + Propionyl phosphate → ATP + H+ + Propionate | cytosol | 2.7.2.1, 2.7.2.15 | - | -
Propanoyl-CoA:(acceptor) 2,3-oxidoreductase | Propionyl-CoA + Electron-transferring flavoprotein ⇌ Acrylyl-CoA + Reduced electron-transferring flavoprotein | cytosol | 1.3.99.3 | - | -
Propanoate:CoA ligase (AMP-forming) | PPi + Propionyladenylate → ATP + H+ + Propionate | cytosol | 6.2.1.1, 6.2.1.17 | - | -
Acetyl-CoA:formate C-acetyltransferase | CoA + 2-Oxobutyrate → Formate + Propionyl-CoA | cytosol | 2.3.1.54 | - | -

Subsystem: Propanoate metabolism